# Chromatin organisation > nucleosome remodeling > SWI/SNF chromatin remodeling complexes > plant-specific components > component LFR

Organism: Gossypium hirsutum
Source: MapMan bin assignment (PLAZA 5.0)

Genes assigned to this bin (2):
- Gohir.A10G117000
- Gohir.D10G150300

Identifier: 12.4.1.3.1
Parent bin: Chromatin organisation > nucleosome remodeling > SWI/SNF chromatin remodeling complexes > plant-specific components
